Organism: Ananas comosus
Source: MapMan bin assignment (PLAZA 5.0)

Genes assigned to this bin (2):
- Aco013257
- Aco012595

MapMan bin: Cellular respiration > pyruvate oxidation > mitochondrial pyruvate dehydrogenase complex > component E2
Identifier: 2.2.1.2
Parent bin: Cellular respiration > pyruvate oxidation > mitochondrial pyruvate dehydrogenase complex
